# Protein translocation > chloroplast > inner envelope TIC translocation system > TIC-20 complex

Organism: Chlamydomonas reinhardtii
Source: MapMan bin assignment (PLAZA 5.0)

Protein translocation > chloroplast > inner envelope TIC translocation system > TIC-20 complex > component Tic20-I/IV (3):
CHLRE_01g039150v5 CHLRE_04g225050v5 CHLRE_08g379650v5

Protein translocation > chloroplast > inner envelope TIC translocation system > TIC-20 complex > component Tic56 (1):
CHLRE_17g727100v5

Identifier: 23.1.3.1
Parent bin: Protein translocation > chloroplast > inner envelope TIC translocation system
Child terms with annotated genes: Protein translocation > chloroplast > inner envelope TIC translocation system > TIC-20 complex > component Tic20-I/IV (3); Protein translocation > chloroplast > inner envelope TIC translocation system > TIC-20 complex > component Tic56 (1)
